Pyruvate metabolism - Rufibacter sp. DG15C
KEGG pathway rud00620
Organism: Rufibacter sp. DG15C (Prokaryotes > Bacteria > Bacteroidota > Rufibacter)
The steps and any description are KEGG's general ones. This genome's genes are matched to them by orthology.
Class: Metabolism > Carbohydrate metabolism

Pyruvate oxidation, pyruvate => acetyl-CoA (module M00307, complete in this genome)
1. Pyruvate + Thiamin diphosphate => 2-(alpha-Hydroxyethyl)thiamine diphosphate. Pyruvate + Thiamin diphosphate <=> 2-(alpha-Hydroxyethyl)thiamine diphosphate + CO2 (R00014, EC 1.2.4.1). Catalysed by pyruvate dehydrogenase E1 component subunit alpha: TH61_06565; pyruvate dehydrogenase E1 component subunit beta: TH61_13725.
2. 2-(alpha-Hydroxyethyl)thiamine diphosphate + Enzyme N6-(lipoyl)lysine <=> [Dihydrolipoyllysine-residue acetyltransferase] S-acetyldihydrolipoyllysine + Thiamin diphosphate (R03270, EC 1.2.4.1). Catalysed by pyruvate dehydrogenase E1 component subunit alpha: TH61_06565; pyruvate dehydrogenase E1 component subunit beta: TH61_13725.
3. [Dihydrolipoyllysine-residue acetyltransferase] S-acetyldihydrolipoyllysine <=> Acetyl-CoA + Enzyme N6-(dihydrolipoyl)lysine. Acetyl-CoA + Enzyme N6-(dihydrolipoyl)lysine <=> CoA + [Dihydrolipoyllysine-residue acetyltransferase] S-acetyldihydrolipoyllysine (R02569, EC 2.3.1.12). Catalysed by pyruvate dehydrogenase E2 component (dihydrolipoyllysine-residue acetyltransferase): TH61_13380.
* Alternative to steps 1-3: Pyruvate => Acetyl-CoA. Pyruvate + CoA + NAD+ <=> Acetyl-CoA + CO2 + NADH + H+ (R00209, EC 1.2.1.104). Catalysed by pyruvate dehydrogenase E1 component subunit alpha: TH61_06565; pyruvate dehydrogenase E1 component subunit beta: TH61_13725; dihydrolipoyl dehydrogenase: TH61_04510, TH61_05465, TH61_11930; pyruvate dehydrogenase E2 component (dihydrolipoyllysine-residue acetyltransferase): TH61_13380.
4. Enzyme N6-(dihydrolipoyl)lysine <=> Enzyme N6-(lipoyl)lysine. Enzyme N6-(dihydrolipoyl)lysine + NAD+ <=> Enzyme N6-(lipoyl)lysine + NADH + H+ (R07618, EC 1.8.1.4). Catalysed by dihydrolipoyl dehydrogenase: TH61_04510, TH61_05465, TH61_11930.

Further reactions
* (S)-Malate <=> Pyruvate + CO2. (S)-Malate + NADP+ <=> Pyruvate + CO2 + NADPH + H+ (R00216, EC 1.1.1.40). Catalysed by malate dehydrogenase (oxaloacetate-decarboxylating)(NADP+): TH61_03900.
* Oxaloacetate <=> (S)-Malate. (S)-Malate + NAD+ <=> Oxaloacetate + NADH + H+ (R00342, EC 1.1.1.37). Catalysed by malate dehydrogenase: TH61_01850.
* Phosphoenolpyruvate => Pyruvate. ATP + Pyruvate <=> ADP + Phosphoenolpyruvate (R00200, EC 2.7.1.40). Catalysed by pyruvate kinase: TH61_11255, TH61_15980.
* Acetate <=> Acetyl adenylate. ATP + Acetate <=> Diphosphate + Acetyl adenylate (R00316, EC 6.2.1.1). Catalysed by acetyl-CoA synthetase: TH61_02410.
* Acetyl adenylate <=> Acetyl-CoA. Acetyl adenylate + CoA <=> AMP + Acetyl-CoA (R00236, EC 6.2.1.1). Catalysed by acetyl-CoA synthetase: TH61_02410.
* Acetyl-CoA => Acetoacetyl-CoA. 2 Acetyl-CoA <=> CoA + Acetoacetyl-CoA (R00238, EC 2.3.1.9). Catalysed by acetyl-CoA C-acetyltransferase: TH61_16655.
* Pyruvate => Oxaloacetate. ATP + Pyruvate + HCO3- <=> ADP + Orthophosphate + Oxaloacetate (R00344, EC 6.4.1.1). Catalysed by pyruvate carboxylase: TH61_13425.
* Acetyl-CoA => Malonyl-CoA. ATP + Acetyl-CoA + HCO3- <=> ADP + Orthophosphate + Malonyl-CoA (R00742, EC 6.4.1.2). Catalysed by acetyl-CoA carboxylase, biotin carboxylase subunit: TH61_13285; acetyl-CoA carboxylase carboxyl transferase subunit alpha: TH61_15435; acetyl-CoA carboxylase biotin carboxyl carrier protein: TH61_13290.
* Oxaloacetate <=> Phosphoenolpyruvate. ATP + Oxaloacetate <=> ADP + Phosphoenolpyruvate + CO2 (R00341, EC 4.1.1.49). Catalysed by phosphoenolpyruvate carboxykinase (ATP): TH61_15395.
* Phosphoenolpyruvate => Pyruvate. Nucleoside triphosphate + Pyruvate <=> NDP + Phosphoenolpyruvate (R02320, EC 2.7.1.40). Catalysed by pyruvate kinase: TH61_11255, TH61_15980.
* (S)-Malate <=> Fumarate. (S)-Malate <=> Fumarate + H2O (R01082, EC 4.2.1.2). Catalysed by fumarate hydratase, class II: fumC (TH61_06310).
* (S)-Malate <=> Oxaloacetate. (S)-Malate + FAD <=> Oxaloacetate + FADH2 (R01257, EC 1.1.5.4). Catalysed by malate dehydrogenase (quinone): TH61_14235.
* Ethanol <=> Acetaldehyde. Ethanol + NADP+ <=> Acetaldehyde + NADPH + H+ (R00746, EC 1.1.1.2). Catalysed by alcohol dehydrogenase (NADP+): TH61_00775.
* Acetaldehyde <=> Acetate. Acetaldehyde + NAD+ + H2O <=> Acetate + NADH + H+ (R00710, EC 1.2.1.3). Catalysed by aldehyde dehydrogenase (NAD+): TH61_08935.
* (R)-S-Lactoylglutathione => (R)-Lactate. (R)-S-Lactoylglutathione + H2O <=> Glutathione + (R)-Lactate (R01736, EC 3.1.2.6). Catalysed by hydroxyacylglutathione hydrolase: TH61_03955.

Compounds on the reference map, across all species
Pyruvate; Acetyl-CoA; Acetate; Oxaloacetate; Succinate; Formate; Thiamin diphosphate; Phosphoenolpyruvate; Malonyl-CoA; Acetaldehyde; Fumarate; (S)-Malate; (S)-Lactate; Acetyl phosphate; (R)-Lactate; Acetoacetyl-CoA; (S)-Lactaldehyde; Ethanol; Methylglyoxal; (R)-Lactaldehyde; (R)-2-Hydroxybutane-1,2,4-tricarboxylate; (R)-2-Ethylmalate; alpha-Isopropylmalate; Acetylenedicarboxylate; (R)-S-Lactoylglutathione; 2-Hydroxyethylenedicarboxylate; 2-(alpha-Hydroxyethyl)thiamine diphosphate; Acetyl adenylate; 2-Propylmalate; Enzyme N6-(lipoyl)lysine; Enzyme N6-(dihydrolipoyl)lysine; [Dihydrolipoyllysine-residue acetyltransferase] S-acetyldihydrolipoyllysine

Modules complete in this genome
* Pyruvate oxidation, pyruvate => acetyl-CoA (M00307)

Related pathways
* Glycolysis / Gluconeogenesis; Citrate cycle (TCA cycle); Fatty acid biosynthesis; Alanine, aspartate and glutamate metabolism; Glycine, serine and threonine metabolism; Valine, leucine and isoleucine biosynthesis; Lysine biosynthesis; Glyoxylate and dicarboxylate metabolism; Propanoate metabolism; Butanoate metabolism; Nicotinate and nicotinamide metabolism
